1-deoxy-D-xylulose 5-phosphate biosynthesis in Nostoc sphaeroides CCNUC1

Class: Metabolic intermediate biosynthesis. Proteins placed by automatic annotation (unreviewed entries).

Sub-pathway: 1-deoxy-D-xylulose 5-phosphate from D-glyceraldehyde 3-phosphate and pyruvate
Step 1 of 1: 1-deoxy-D-xylulose-5-phosphate synthase (EC 2.2.1.7). Genes: dxs (GXM_05415, A0A5P8W5A6), dxs (GXM_09186, A0A5P8WGQ2)
  D-glyceraldehyde 3-phosphate + pyruvate + H(+) = 1-deoxy-D-xylulose 5-phosphate + CO2 [RHEA:12605]
